# Pinene, camphor and geraniol degradation - Rhodobacter xanthinilyticus
KEGG pathway rhp00907
Organism: Rhodobacter xanthinilyticus (Prokaryotes > Bacteria > Alphaproteobacteria > Rhodobacter)
Projected from a reference pathway through KEGG orthologs, so not all of it need apply to this organism.
Class: Metabolism > Metabolism of terpenoids and polyketides

Reactions:
* 3-Hydroxy-3-(4-methylpent-3-en-1-yl)glutaryl-CoA => 7-Methyl-3-oxo-6-octenoyl-CoA. 3-Hydroxy-3-(4-methylpent-3-en-1-yl)glutaryl-CoA <=> 7-Methyl-3-oxo-6-octenoyl-CoA + Acetate (R08090, EC 4.1.3.4). Catalysed by hydroxymethylglutaryl-CoA lyase: LPB142_10930.
* (2E)-5-Methylhexa-2,4-dienoyl-CoA => 3-Hydroxy-5-methylhex-4-enoyl-CoA. (2E)-5-Methylhexa-2,4-dienoyl-CoA + H2O <=> 3-Hydroxy-5-methylhex-4-enoyl-CoA (R08093, EC 4.2.1.17). Catalysed by 3-hydroxyacyl-CoA dehydrogenase / enoyl-CoA hydratase / 3-hydroxybutyryl-CoA epimerase: LPB142_03750.
* 3-Hydroxy-5-methylhex-4-enoyl-CoA => 5-Methyl-3-oxo-4-hexenoyl-CoA. 3-Hydroxy-5-methylhex-4-enoyl-CoA + NAD+ <=> 5-Methyl-3-oxo-4-hexenoyl-CoA + NADH + H+ (R08094, EC 1.1.1.35). Catalysed by 3-hydroxyacyl-CoA dehydrogenase / enoyl-CoA hydratase / 3-hydroxybutyryl-CoA epimerase: LPB142_03750.
* cis-2-Methyl-5-isopropylhexa-2,5-dienoyl-CoA => 3-Hydroxy-2,6-dimethyl-5-methylene-heptanoyl-CoA. cis-2-Methyl-5-isopropylhexa-2,5-dienoyl-CoA + H2O <=> 3-Hydroxy-2,6-dimethyl-5-methylene-heptanoyl-CoA (R06411, EC 4.2.1.17). Catalysed by 3-hydroxyacyl-CoA dehydrogenase / enoyl-CoA hydratase / 3-hydroxybutyryl-CoA epimerase: LPB142_03750.
* trans-2-Methyl-5-isopropylhexa-2,5-dienoyl-CoA => 3-Hydroxy-2,6-dimethyl-5-methylene-heptanoyl-CoA. trans-2-Methyl-5-isopropylhexa-2,5-dienoyl-CoA + H2O <=> 3-Hydroxy-2,6-dimethyl-5-methylene-heptanoyl-CoA (R06412, EC 4.2.1.17). Catalysed by 3-hydroxyacyl-CoA dehydrogenase / enoyl-CoA hydratase / 3-hydroxybutyryl-CoA epimerase: LPB142_03750.

Compounds on the reference map, across all species:
Acetyl-CoA; 2-Methylpropanoyl-CoA; (+)-Camphor; (-)-Camphor; 3-(4-Methylpent-3-en-1-yl)pent-2-enedioyl-CoA; Geranial; Geraniol; Geranoyl-CoA; alpha-Pinene-oxide; 5-Oxo-1,2-campholide; (+)-Bornane-2,5-dione; 3-Methylcrotonyl-CoA; (+)-exo-5-Hydroxycamphor; (Z)-2-Methyl-5-isopropylhexa-2,5-dienal; 3-Hydroxy-3-(4-methylpent-3-en-1-yl)glutaryl-CoA; [(1R)-2,2,3-Trimethyl-5-oxocyclopent-3-enyl]acetyl-CoA; cis-Citral; (R)-(+)-Citronellal; beta-Citronellol; Nerol; alpha-Pinene; Pinocarvone; (S)-(-)-Citronellal; (-)-Citronellol; Myrtenol; Myrtenal; Myrtenic acid; Pinocarveol; trans-2-Methyl-5-isopropylhexa-2,5-dienal; trans-2-Methyl-5-isopropylhexa-2,5-dienoic acid; cis-2-Methyl-5-isopropylhexa-2,5-dienoic acid; trans-2-Methyl-5-isopropylhexa-2,5-dienoyl-CoA; cis-2-Methyl-5-isopropylhexa-2,5-dienoyl-CoA; 3-Hydroxy-2,6-dimethyl-5-methylene-heptanoyl-CoA; 2,6-Dimethyl-5-methylene-3-oxo-heptanoyl-CoA; 3-Isopropylbut-3-enoyl-CoA; 3-Isopropyl-3-butenoic acid; Geranic acid; Citronellate; Citronellyl-CoA; trans-Geranyl-CoA; 7-Methyl-3-oxo-6-octenoyl-CoA; (2E)-5-Methylhexa-2,4-dienoyl-CoA; 3-Hydroxy-5-methylhex-4-enoyl-CoA; 5-Methylhex-4-enoyl-CoA; 5-Methyl-3-oxo-4-hexenoyl-CoA; [(1R)-2,2,3-Trimethyl-5-oxocyclopent-3-enyl]acetate; Bornane-2,6-dione; [(2R)-3,3,4-Trimethyl-6-oxo-3,6-dihydro-1H-pyran-2-yl]acetyl-CoA; (+)-6-exo-Hydroxycamphor; (+)-6-endo-Hydroxycamphor; [(1S)-4-Hydroxy-2,2,3-trimethylcyclopent-3-enyl]acetate; (-)-Bornane-2,5-dione; (-)-5-Oxo-1,2-campholide; (-)-3-exo-Hydroxycamphor

Related pathways:
* Valine, leucine and isoleucine degradation; Limonene degradation
